A KEGG organism pathway
Organism: Abyssicoccus albus (Prokaryotes > Bacteria > Bacilli > Abyssicoccus)
The steps and any description are KEGG's general ones. This genome's genes are matched to them by orthology.

Reactions:
* di-trans,poly-cis-Undecaprenyl diphosphate => di-trans,poly-cis-Undecaprenyl phosphate. di-trans,poly-cis-Undecaprenyl diphosphate + H2O <=> di-trans,poly-cis-Undecaprenyl phosphate + Orthophosphate (R05627, EC 3.6.1.27). Catalysed by undecaprenyl-diphosphatase: BVH56_06500.
* UDP-N-acetyl-D-glucosamine + di-trans,poly-cis-Undecaprenyl phosphate => beta-GlcNAc-P-undecaprenol. UDP-N-acetyl-D-glucosamine + di-trans,poly-cis-Undecaprenyl phosphate <=> UDP + beta-GlcNAc-P-undecaprenol (R12808). Catalysed by lipoteichoic acid polyisoprenyl-phosphate beta-N-acetylglucosaminyltransferase: BVH56_05010.
* beta-GlcNAc-P-undecaprenol + Polyglycerolphosphate lipoteichoic acid => (DAG)1 (Glc)2 (GlcNAc)1 (Gro)2 (*)1 (P)2. n beta-GlcNAc-P-undecaprenol + Polyglycerolphosphate lipoteichoic acid <=> n di-trans,poly-cis-Undecaprenyl phosphate + G13185 (R12811). Catalysed by lipoteichoic acid glycosylation protein: BVH56_05020, BVH56_05025.
* UDP-N-acetyl-D-glucosamine + di-trans,poly-cis-Undecaprenyl phosphate => N-Acetyl-alpha-D-glucosaminyl-diphospho-ditrans,octacis-undecaprenol. UDP-N-acetyl-D-glucosamine + di-trans,poly-cis-Undecaprenyl phosphate <=> N-Acetyl-alpha-D-glucosaminyl-diphospho-ditrans,octacis-undecaprenol + UMP (R12859, EC 2.7.8.33). Catalysed by UDP-GlcNAc:undecaprenyl-phosphate/decaprenyl-phosphate GlcNAc-1-phosphate transferase: BVH56_07150.
* CDP-glycerol + 4-O-[(2R)-1-Glycerophospho]-N-acetyl-beta-D-mannosaminyl-(1->4)-N-acetyl-alpha-D-glucosaminyl-diphospho-ditrans,octacis-undecaprenol => PolyGroP-WTA. n CDP-glycerol + 4-O-[(2R)-1-Glycerophospho]-N-acetyl-beta-D-mannosaminyl-(1->4)-N-acetyl-alpha-D-glucosaminyl-diphospho-ditrans,octacis-undecaprenol <=> n CMP + PolyGroP-WTA (R12861, EC 2.7.8.12). Catalysed by CDP-glycerol glycerophosphotransferase: BVH56_02635.
* UDP-N-acetyl-alpha-D-glucosamine => UDP-2-acetamido-4-dehydro-2,6-dideoxyglucose. UDP-N-acetyl-alpha-D-glucosamine <=> UDP-2-acetamido-4-dehydro-2,6-dideoxyglucose + H2O (R10266, EC 4.2.1.135). Catalysed by UDP-N-acetylglucosamine 4,6-dehydratase: BVH56_02665.
* UDP-D-glucose + 1,2-Diacyl-sn-glycerol => beta-Glc-DAG. UDP-D-glucose + 1,2-Diacyl-sn-glycerol <=> UDP + beta-Glc-DAG (R12898, EC 2.4.1.315). Catalysed by processive 1,2-diacylglycerol beta-glucosyltransferase: BVH56_06330.
* UDP-D-glucose + beta-Glc-DAG => Glc2-DAG. UDP-D-glucose + beta-Glc-DAG <=> UDP + Glc2-DAG (R12899, EC 2.4.1.315). Catalysed by processive 1,2-diacylglycerol beta-glucosyltransferase: BVH56_06330.
* Phosphatidylglycerol + Glc2-DAG => GroP-Glc2DAG. Phosphatidylglycerol + Glc2-DAG <=> 1,2-Diacyl-sn-glycerol + GroP-Glc2DAG (R12900, EC 2.7.8.20). Catalysed by lipoteichoic acid synthase: BVH56_07305.
* Phosphatidylglycerol + GroP-Glc2DAG => Polyglycerolphosphate lipoteichoic acid. n Phosphatidylglycerol + GroP-Glc2DAG <=> n 1,2-Diacyl-sn-glycerol + Polyglycerolphosphate lipoteichoic acid (R12901). Catalysed by lipoteichoic acid synthase: BVH56_07305.
* Phosphatidylglycerol + GroP-Gal-Glc-DAG => Polyglycerolphosphate lipoteichoic acid. n Phosphatidylglycerol + GroP-Gal-Glc-DAG <=> n 1,2-Diacyl-sn-glycerol + Polyglycerolphosphate lipoteichoic acid (R12813). Catalysed by lipoteichoic acid synthase: BVH56_07305.

Other genes on the map:
* BVH56_02585: hypothetical protein [K01005; EC 2.7.8.-]
* BVH56_04510: LytR family transcriptional regulator [K01005; EC 2.7.8.-]
* BVH56_07155: LytR family transcriptional regulator [K01005; EC 2.7.8.-]

This pathway is Teichoic acid biosynthesis - Abyssicoccus albus.
KEGG pathway sbac00552
Class: Metabolism > Glycan biosynthesis and metabolism

Teichoic acids (TAs) are a class of cell surface glycopolymers found in the cell wall of Gram-positive bacteria. They are anionic polymers consisting of glycerol phosphate (GroP) or ribitol phosphate (RboP) repeat units linked by phosphodiester bonds. There are two types of teichoic acids: wall teichoic acid (WTA), which is attached to peptidoglycan by a disaccharide linkage unit, and lipoteichoic acid (LTA), which is attached to the plasma membrane by the Glc-DAG anchor. The repat units of both WTA and LTA may further be modified by glycosyl residues and/or D-alanine esters, generating structural variations.
